# Antifolate resistance - Echinops telfairi (small Madagascar hedgehog)
KEGG pathway etf01523
Organism: Echinops telfairi (small Madagascar hedgehog) (Eukaryotes > Animals > Mammals > other Eutheria)
Projected from a reference pathway through KEGG orthologs, so not all of it need apply to this organism.
Class: Human Diseases > Drug resistance: antineoplastic

## Interactions and regulation (reference wiring, genes placed by orthology)
* Key: -> activation, -| inhibition, => induced expression, =| repressed expression, --- binding, -+- dissociation, ..> indirect effect, -/- lost interaction, ... state change.
* BGC 945 -| TYMS
* Plevitrexed (INN) -| TYMS
* Talotrexin ammonium (USAN) -| DHFR group (DHFR, 101646628 [DHFR], 101650511 [DHFR], 101663236 [DHFR])
* Trimetrexate (USAN/INN) -| DHFR group
* CHUK/IKBKB/IKBKG -> NFKB1/RELA (indirect effect)
* NFKB1/RELA => TNF; IL1B; IL6/123522712 [IL6]

## Genes
* DHFR (101638464): dihydrofolate reductase isoform X1 [K00287; EC 1.5.1.3]
* 101646628: LOW QUALITY PROTEIN: dihydrofolate reductase-like [K00287; EC 1.5.1.3]
* 101650511: dihydrofolate reductase-like [K00287; EC 1.5.1.3]
* 101663236: dihydrofolate reductase-like [K00287; EC 1.5.1.3]
* MTR (101642893): methionine synthase [K00548; EC 2.1.1.13]
* TYMS (101651876): thymidylate synthase [K00560; EC 2.1.1.45]
* SHMT1 (101646193): serine hydroxymethyltransferase, cytosolic [K00600; EC 2.1.2.1]
* SHMT2 (101655206): serine hydroxymethyltransferase, mitochondrial isoform X1 [K00600; EC 2.1.2.1]
* ATIC (101655021): bifunctional purine biosynthesis protein ATIC [K00602; EC 2.1.2.3, 3.5.4.10]
* GGH (101657878): gamma-glutamyl hydrolase [K01307; EC 3.4.19.9]
* FPGS (101645985): folylpolyglutamate synthase, mitochondrial [K01930; EC 6.3.2.17]
* NFKB1 (101662652): nuclear factor NF-kappa-B p105 subunit isoform X1 [K02580]
* TNF (101654642): tumor necrosis factor [K03156]
* CHUK (101649582): inhibitor of nuclear factor kappa-B kinase subunit alpha [K04467; EC 2.7.11.10]
* IL1B (101639333): interleukin-1 beta [K04519]
* RELA (101663870): transcription factor p65 [K04735]
* IL6 (101644240): interleukin-6 [K05405]
* 123522712: interleukin 6 [K05405]
* ABCC1 (101643300): multidrug resistance-associated protein 1 [K05665; EC 7.6.2.3]
* ABCC2 (101640146): ATP-binding cassette sub-family C member 2 isoform X1 [K05666]
* ABCC3 (101645318): ATP-binding cassette sub-family C member 3 isoform X1 [K05667]
* ABCC5 (101660503): ATP-binding cassette, subfamily C (CFTR/MRP), member 5 [K05668]
* ABCC4 (101654427): ATP-binding cassette sub-family C member 4 isoform X1 [K05673]
* ABCG2 (101651354): broad substrate specificity ATP-binding cassette transporter ABCG2 [K05681]
* IKBKB (101657011): inhibitor of nuclear factor kappa-B kinase subunit beta [K07209; EC 2.7.11.10]
* IKBKG (101648136): NF-kappa-B essential modulator isoform X1 [K07210]
* GART (101653802): trifunctional purine biosynthetic protein adenosine-3 [K11787; EC 6.3.4.13, 2.1.2.2, 6.3.3.1]
* 101640916: folate receptor gamma-like isoform X2 [K13649]
* 101641226: folate receptor beta [K13649]
* SLC19A1 (101661355): solute carrier family 19 (folate transporter), member 1 [K14609]
* SLC46A1 (101655248): MFS transporter, PCFT/HCP family, solute carrier family 46 (folate transporter), member 1 [K14613]
* MTHFR (101638069): methylenetetrahydrofolate reductase isoform X1 [K25004; EC 1.5.1.53]
